Alpha-ribazole biosynthesis in Sulfitobacter donghicola DSW-25 = KCTC 12864 = JCM 14565

Class: Nucleoside biosynthesis. Proteins placed by automatic annotation (unreviewed entries).

Sub-pathway: alpha-ribazole from 5,6-dimethylbenzimidazole
Step 1 of 2: nicotinate-nucleotide--dimethylbenzimidazole phosphoribosyltransferase (EC 2.4.2.21). Genes: cobT (DSW25_09840, A0A073IV93)
  5,6-dimethylbenzimidazole + nicotinate beta-D-ribonucleotide = alpha-ribazole 5'-phosphate + nicotinate + H(+) [RHEA:11196]
